AGORA2 Leptotrichia wadei F0279: Nucleotide interconversion
Organism: Leptotrichia wadei F0279
47 reactions and 23 genes.
Reactions are grouped by the subsystem they have in other AGORA2 strains.

- 2,3-cyclic UMP(1-) + Water => 3-UMP(2-) + proton in the cytoplasm. 2,3-Cyclic UMP 3-nucleotidohydrolase (EC 3.1.4.16), encoded by HMPREF9015_RS02400. MetaNetX MNXR34.
- 2,3-Cyclic CMP + Water => 3-cmp + proton in the cytoplasm. 2,3-Cyclic CMP 3-nucleotidohydrolase (EC 3.1.4.16), encoded by HMPREF9015_RS02400. MetaNetX MNXR35.
- 2,3-Cyclic AMP + Water => 3-AMP(2-) + proton in the cytoplasm. 2,3-Cyclic AMP 3-nucleotidohydrolase (EC 3.1.4.16), encoded by HMPREF9015_RS02400. MetaNetX MNXR36.
- 2,3-Cyclic GMP + Water => 3-GMP + proton in the cytoplasm. 2,3-Cyclic GMP 3-nucleotidohydrolase (EC 3.1.4.16), encoded by HMPREF9015_RS02400. MetaNetX MNXR37.
- AMP + ATP <=> 2 ADP in the cytoplasm. Adenylate Kinase (EC 2.7.4.3), encoded by HMPREF9015_RS02365. Rhea 12976; KEGG R00127; MetaNetX MNXR95450.
- AMP + triphosphate(5-) <=> ADP + Diphosphate in the cytoplasm. adenylate kinase (Inorganic triphosphate) (EC 2.7.4.3), encoded by HMPREF9015_RS02365. MetaNetX MNXR480.
- ADPribose + Water => AMP + 2 proton + alpha-D-Ribose 5-phosphate in the cytoplasm. ADPribose Diphosphatase (EC 3.6.1.13), encoded by HMPREF9015_RS04545 or HMPREF9015_RS01215. MetaNetX MNXR95480.
- L-aspartate + GTP + IMP => N6-(1,2-Dicarboxyethyl)-AMP + GDP + 2 proton + hydrogenphosphate in the cytoplasm. Adenylosuccinate Synthase (EC 6.3.4.4), encoded by HMPREF9015_RS03685. Rhea 15756; KEGG R01135; MetaNetX MNXR95495.
- Water + adenosine 3,5-bismonophosphate(4-) => AMP + hydrogenphosphate in the cytoplasm. 3, 5-Bisphosphate Nucleotidase (EC 3.1.3.7, 3.1.3.97), no gene assigned. Rhea 10043; KEGG R00188; MetaNetX MNXR96321.
- ATP + Cytidine => ADP + CMP + proton in the cytoplasm. ATPcytidine 5-Phosphotransferase (EC 2.7.1.213, 2.7.1.48), encoded by HMPREF9015_RS00680. Rhea 24677; KEGG R00513; MetaNetX MNXR97041.
- Cytidine + GTP => CMP + GDP + proton in the cytoplasm. cytidine kinase (GTP) (EC 2.7.1.213, 2.7.1.48), encoded by HMPREF9015_RS00680. Rhea 28165; KEGG R00517; MetaNetX MNXR97042.
- Cytidine + ITP(3-) => CMP + proton + IDP(3-) in the cytoplasm. ITPcytidine 5-phosphotransferase (EC 2.7.4.14), encoded by HMPREF9015_RS04095. MetaNetX MNXR73711.
- ATP + CMP <=> ADP + CDP in the cytoplasm. Cytidylate Kinase (CMP) (EC 2.7.4.14, 2.7.4.25), encoded by HMPREF9015_RS04095. Rhea 11603; KEGG R00512; MetaNetX MNXR97047.
- CDP + Reduced thioredoxin => dCDP + Water + Oxidized thioredoxin in the cytoplasm. Ribonucleoside-Diphosphate Reductase (CDP) (EC 1.17.4.1), encoded by HMPREF9015_RS11235 and HMPREF9015_RS07075 and HMPREF9015_RS07095. KEGG R02024; MetaNetX MNXR104064.
- ATP + dCMP <=> ADP + dCDP in the cytoplasm. Cytidylate Kinase (dCMP) (EC 2.7.4.13, 2.7.4.14, 2.7.4.25), encoded by HMPREF9015_RS04095. Rhea 25097; KEGG R01665; MetaNetX MNXR97053.
- ATP + dGMP <=> ADP + dGDP in the cytoplasm. Deoxyguanylate Kinase (dGMP:ATP) (EC 2.7.4.12, 2.7.4.13, 2.7.4.8), encoded by HMPREF9015_RS05990. Rhea 12700; KEGG R02090; MetaNetX MNXR97320.
- ATP + Deoxyuridine => ADP + dUMP + proton in the cytoplasm. Deoxyuridine Kinase (ATP:Deoxyuridine) (EC 2.7.1.145, 2.7.1.21), encoded by HMPREF9015_RS03510. Rhea 28209; KEGG R02099; MetaNetX MNXR97817.
- dUMP + 5,10-Methylenetetrahydrofolate => 7,8-Dihydrofolate + dTMP in the cytoplasm. Thymidylate Synthase (EC 2.1.1.45), encoded by HMPREF9015_RS00930. KEGG R02101; MetaNetX MNXR104889.
- ATP + dTMP => ADP + dTDP in the cytoplasm. DTMP Kinase (EC 2.7.4.12, 2.7.4.13, 2.7.4.9), encoded by HMPREF9015_RS00440. Rhea 13520; KEGG R02094; MetaNetX MNXR97804.
- ATP + dTDP <=> ADP + dTTP in the cytoplasm. Nucleoside-Diphosphate Kinase (ATP:dTDP) (EC 2.7.4.6), no gene assigned. Rhea 27685; KEGG R02093; MetaNetX MNXR101937.
- Deoxyuridine + hydrogenphosphate <=> 2-Deoxy-D-ribose 1-phosphate + uracil in the cytoplasm. Deoxyuridine Phosphorylase (EC 2.4.2.1, 2.4.2.2, 2.4.2.3, 2.4.2.4), encoded by HMPREF9015_RS07935 or HMPREF9015_RS01500. Rhea 22827; KEGG R02484; MetaNetX MNXR97818.
- Water + IMP + Nicotinamide adenine dinucleotide => proton + Nicotinamide adenine dinucleotide - reduced + Xanthosine 5-phosphate in the cytoplasm. IMP Dehydrogenase (EC 1.1.1.205), encoded by HMPREF9015_RS00490. Rhea 11711; KEGG R01130; MetaNetX MNXR100830.
- ATP + L-glutamine + Water + Xanthosine 5-phosphate => AMP + L-glutamate + GMP + 2 proton + Diphosphate in the cytoplasm. GMP Synthase (EC 6.3.5.2), encoded by HMPREF9015_RS05670. Rhea 11683; KEGG R01231; MetaNetX MNXR100384.
- ATP + GMP <=> ADP + GDP in the cytoplasm. Guanylate Kinase (GMP:ATP) (EC 2.7.4.8), encoded by HMPREF9015_RS05990. Rhea 20783; KEGG R00332; MetaNetX MNXR100144.
- dATP + GMP <=> dADP + GDP in the cytoplasm. guanylate kinase (GMPdATP) (EC 2.7.4.8), encoded by HMPREF9015_RS05990. MetaNetX MNXR69139.
- ATP + dAMP(2-) <=> ADP + dADP in the cytoplasm. ATP:AMP Phosphotransferase Ec:2.7.4.11, encoded by HMPREF9015_RS02365. MetaNetX MNXR68634.
- GMP + Water => Guanosine + hydrogenphosphate in the cytoplasm. 5-Nucleotidase (GMP) (EC 3.1.3.5), encoded by HMPREF9015_RS02400 or HMPREF9015_RS02375. Rhea 27717; KEGG R01227; MetaNetX MNXR100381.
- Water + Xanthosine 5-phosphate => hydrogenphosphate + xanthosine in the cytoplasm. 5-Nucleotidase (XMP) (EC 3.1.3.5), encoded by HMPREF9015_RS02375 or HMPREF9015_RS02400. Rhea 28533; KEGG R02719; MetaNetX MNXR102029.
- hydrogenphosphate + xanthosine <=> alpha-D-Ribose 1-phosphate + Xanthine in the cytoplasm. Purine-Nucleoside Phosphorylase (Xanthosine) (EC 2.4.2.-, 2.4.2.1), encoded by HMPREF9015_RS07935. Rhea 27641; KEGG R02297; MetaNetX MNXR103349.
- Adenosine + hydrogenphosphate <=> Adenine + alpha-D-Ribose 1-phosphate in the cytoplasm. Purine-Nucleoside Phosphorylase (Adenosine) (EC 2.4.2.1), encoded by HMPREF9015_RS07935. Rhea 27645; KEGG R01561; MetaNetX MNXR103343.
- ATP + GDP <=> ADP + GTP in the cytoplasm. Nucleoside-Diphosphate Kinase (ATP:GDP) (EC 2.7.4.6), no gene assigned. Rhea 27689; KEGG R00330; MetaNetX MNXR96119.
- ATP + UDP <=> ADP + UTP in the cytoplasm. Nucleoside-Diphosphate Kinase (ATP:UDP) (EC 2.7.4.6), no gene assigned. Rhea 25101; KEGG R00156; MetaNetX MNXR101935.
- ATP + Ammonium + UTP => ADP + CTP + 2 proton + hydrogenphosphate in the cytoplasm. CTP Synthase (NH3) (EC 6.3.4.2), encoded by HMPREF9015_RS05680. Rhea 16600; KEGG R00571; MetaNetX MNXR96944.
- CTP + Reduced thioredoxin => dCTP + Water + Oxidized thioredoxin in the cytoplasm. ribonucleoside-triphosphate reductase (CTP) (EC 1.17.4.2), encoded by HMPREF9015_RS05660. KEGG R02022; MetaNetX MNXR104076.
- Cytidine + UTP => CMP + proton + UDP in the cytoplasm. UTPcytidine 5-phosphotransferase (EC 2.7.1.48), encoded by HMPREF9015_RS00680. MetaNetX MNXR73672.
- Reduced thioredoxin + UTP => dUTP + Water + Oxidized thioredoxin in the cytoplasm. ribonucleoside-triphosphate reductase (UTP) (EC 1.17.4.2), encoded by HMPREF9015_RS05660. KEGG R02023; MetaNetX MNXR104079.
- dAMP(2-) + Water => 2-deoxyadenosine + hydrogenphosphate in the cytoplasm. 5-Nucleotidase (dAMP) (EC 3.1.3.5, 3.1.3.89), encoded by HMPREF9015_RS02400 or HMPREF9015_RS02375. Rhea 29374; KEGG R02088; MetaNetX MNXR102036.
- AMP + Water => Adenosine + hydrogenphosphate in the cytoplasm. 5-Nucleotidase (AMP) (EC 3.1.3.5), encoded by HMPREF9015_RS02400 or HMPREF9015_RS02375. Rhea 29378; KEGG R00183; MetaNetX MNXR102037.
- dGMP + Water => Deoxyguanosine + hydrogenphosphate in the cytoplasm. 5-Nucleotidase (dGMP) (EC 3.1.3.5, 3.1.3.89), encoded by HMPREF9015_RS02375 or HMPREF9015_RS02400. Rhea 29382; KEGG R01968; MetaNetX MNXR102038.
- ADP + Reduced thioredoxin => dADP + Water + Oxidized thioredoxin in the cytoplasm. Ribonucleoside-Diphosphate Reductase (ADP) (EC 1.17.4.1), encoded by HMPREF9015_RS07095 and HMPREF9015_RS07075 and HMPREF9015_RS11235. KEGG R02017; MetaNetX MNXR104060.
- GDP + Reduced thioredoxin => dGDP + Water + Oxidized thioredoxin in the cytoplasm. Ribonucleoside-Diphosphate Reductase (GDP) (EC 1.17.4.1), encoded by HMPREF9015_RS11235 and HMPREF9015_RS07075 and HMPREF9015_RS07095. KEGG R02019; MetaNetX MNXR104062.
- Reduced thioredoxin + UDP => dUDP + Water + Oxidized thioredoxin in the cytoplasm. Ribonucleoside-Diphosphate Reductase (UDP) (EC 1.17.4.1), encoded by HMPREF9015_RS11235 and HMPREF9015_RS07095 and HMPREF9015_RS07075. KEGG R02018; MetaNetX MNXR104066.
- ATP + Reduced thioredoxin => dATP + Water + Oxidized thioredoxin in the cytoplasm. ribonucleoside-triphosphate reductase (ATP) (EC 1.17.4.2), encoded by HMPREF9015_RS05660. KEGG R02014; MetaNetX MNXR104070.
- GTP + Reduced thioredoxin => dGTP + Water + Oxidized thioredoxin in the cytoplasm. ribonucleoside-triphosphate reductase (GTP) (EC 1.17.4.2), encoded by HMPREF9015_RS05660. KEGG R02020; MetaNetX MNXR104073.
- ATP + proton + sulfate => 5-adenylyl sulfate(2-) + Diphosphate in the cytoplasm. Sulfate Adenylyltransferase (EC 2.7.7.4), encoded by HMPREF9015_RS08860 or HMPREF9015_RS08855. KEGG R00529; MetaNetX MNXR104240.
- ATP + Thymidine => ADP + dTMP + proton in the cytoplasm. Thymidine Kinase (ATP:Thymidine) (EC 2.7.1.145, 2.7.1.21), encoded by HMPREF9015_RS03510. KEGG R01567; MetaNetX MNXR104885.
- ATP + UMP <=> ADP + UDP in the cytoplasm. UMP Kinase (EC 2.7.4.14, 2.7.4.22, 2.7.4.4), no gene assigned. KEGG R00158; MetaNetX MNXR105118.

Genes: HMPREF9015_RS02400, HMPREF9015_RS02365, HMPREF9015_RS04545, HMPREF9015_RS01215, HMPREF9015_RS03685, HMPREF9015_RS05680, HMPREF9015_RS00680, HMPREF9015_RS04095, HMPREF9015_RS05990, HMPREF9015_RS00440, HMPREF9015_RS03510, HMPREF9015_RS07935, HMPREF9015_RS01500, HMPREF9015_RS05670, HMPREF9015_RS00490, HMPREF9015_RS02375, HMPREF9015_RS07095, HMPREF9015_RS07075, HMPREF9015_RS11235, HMPREF9015_RS05660, HMPREF9015_RS08860, HMPREF9015_RS08855, HMPREF9015_RS00930